Organism: Sus scrofa

Inferred computationally, by protein orthology, from the curated human pathway; names of forms and residue numbers follow that pathway's proteins.

Steps:

Step 1: Ac-PTGS2 dimer oxidises EPA to 18(R)-HpEPE or 18(S)-HpEPE
EPA + O2 → 18(S)-HpEPE, 18(R)-HpEPE
Compartment: cytosol
Catalysed by: Ac-PTGS2 dimer [endoplasmic reticulum membrane], oxidoreductase activity, acting on single donors with incorporation of molecular oxygen, incorporation of two atoms of oxygen (EC 1.13.11)
Where:
  EPA = all-cis-5,8,11,14,17-icosapentaenoate
  18(S)-HpEPE, 18(R)-HpEPE = any of 18(S)-HpEPE, 18(R)-HpEPE
  18(S)-HpEPE = (18S)-hydroperoxyicosapentaenoic acid
  18(R)-HpEPE = (5Z,8Z,11Z,14Z,16E,18R)-18-hydroperoxyicosapentaenoic acid
  Ac-PTGS2 dimer = complex of O-acetyl-L-serine-PTGS2, PTGS2, heme b
  O-acetyl-L-serine-PTGS2: with O-acetyl-L-serine at 516
PMID: 21206090, 26859324, 11034610, 23786234
Follows, from another pathway: ASA- acetylates PTGS2
Leads on, in another pathway, to: GPX4-2 reduces 18(R)-HpEPE to 18(R)-HEPE; GPX4-2 reduces 18(S)-HpEPE to 18(S)-HEPE

Participating genes (sub-pathways included) (6): ALOX15, ALOX5, GPX4, HPGD, LTA4H, PTGS2

These steps make up the pathway: Biosynthesis of EPA-derived SPMs
Reactome R-SSC-9018679; GO: long-chain fatty acid biosynthetic process (GO:0042759)

Part of: Biosynthesis of specialized proresolving mediators (SPMs)
Child pathways:
- Biosynthesis of E-series 18(S)-resolvins
- Biosynthesis of E-series 18(R)-resolvins

PMID: 21766791, 28694914, 12391014, 26393581, 11034610, 19050288